Glycine biosynthesis in Psittacicella melopsittaci

Class: Amino-acid biosynthesis. Proteins placed by automatic annotation (unreviewed entries).

Sub-pathway: glycine from L-serine
Step 1 of 1: glycine hydroxymethyltransferase (EC 2.1.2.1). Genes: glyA (CJP74_00615, A0A3A1Y9R0)
  (6R)-5,10-methylene-5,6,7,8-tetrahydrofolate + glycine + H2O = (6S)-5,6,7,8-tetrahydrofolate + L-serine [RHEA:15481]
